CDP-diacylglycerol biosynthesis in Sphaceloma murrayae

Class: Phospholipid metabolism. Proteins placed by automatic annotation (unreviewed entries).

Sub-pathway: CDP-diacylglycerol from sn-glycerol 3-phosphate
Step 3 of 3: phosphatidate cytidylyltransferase (EC 2.7.7.41). Genes: CAC42_4884 (A0A2K1QPR4)
  a 1,2-diacyl-sn-glycero-3-phosphate + CTP + H(+) = a CDP-1,2-diacyl-sn-glycerol + diphosphate [RHEA:16229]

Not placed at a step:
Other members. Genes: CAC42_5487 (A0A2K1QJK3)
